Vibrio_splendidus_S43_bc38_testmultiplegenomes (TheMEMOLab/SalmonMicrobialGenomeAtlas_SMGA): Tyrosine metabolism
Organism: Vibrio splendidus
3 reactions and 4 genes.
The model file names no subsystems; reactions are grouped by the subsystem or pathway that their identifiers have in BiGG, VMH, KEGG or MetaCyc, so a group may be only a fragment of its pathway.

1. 4 fumarylacetoacetate fumarylhydrolase, EC 3.7.1.2
   H+ + Fumarate + Acetoacetate <-> H2O + 4 Fumarylacetoacetate  (cytosol)
   Genes: Vibrio_splendidus_S43_bc38__testmultiplegenomes.RAST.CDS.4310 or Vibrio_splendidus_S43_bc38__testmultiplegenomes.RAST.CDS.1334

2. Homogentisate oxygen 1 2 oxidoreductase decyclizing, EC 1.13.11.5
   O2 + Homogentisate -> H+ + 4 Maleylacetoacetate  (cytosol)
   Genes: Vibrio_splendidus_S43_bc38__testmultiplegenomes.RAST.CDS.4311

3. 5 Carboxymethyl 2 hydroxymuconate delta2 delta4 2 oxo delta3 isomerase, EC 5.3.3.10
   5cm2hmu <-> 5c2o3ed  (cytosol)
   Genes: Vibrio_splendidus_S43_bc38__testmultiplegenomes.RAST.CDS.191